Gene list: MIRBASE_MIR8787
Species: Gossypium raimondii
Database: PlantGSEA
Description: Predicted targets of miR8787

Genes (13):
- Gorai.001G066500
- Gorai.002G009100
- Gorai.004G209600
- Gorai.005G208900
- Gorai.007G216700
- Gorai.007G371300
- Gorai.008G015600
- Gorai.009G015600
- Gorai.009G167900
- Gorai.010G180800
- Gorai.011G041700
- Gorai.012G129800
- Gorai.013G172800
